Glutathione metabolism in Polytolypa hystricis UAMH7299

Class: Sulfur metabolism. Proteins placed by automatic annotation (unreviewed entries).

Member: glutathione gamma-glutamate hydrolase (EC 3.4.19.13); gamma-glutamyltransferase (EC 2.3.2.2). Genes: AJ80_09672 (A0A2B7WLF2)
  an S-substituted glutathione + H2O = an S-substituted L-cysteinylglycine + L-glutamate [RHEA:59468]
  an N-terminal (5-L-glutamyl)-[peptide] + an alpha-amino acid = 5-L-glutamyl amino acid + an N-terminal L-alpha-aminoacyl-[peptide] [RHEA:23904]
  glutathione + H2O = L-cysteinylglycine + L-glutamate [RHEA:28807]
